Target: Sh3kbp1
Organism: Mus musculus (translated from human by orthology)
Evidence: text mining, prediction, high-throughput screens or automatic expansion of pathway diagrams; not curated as such by hand
Identifier: Q8R550
Protein name: SH3 domain-containing kinase-binding protein 1

Text-mined or predicted regulation:
1. Cdk2 (Cyclin-dependent kinase 2) acts on Sh3kbp1 [NetworKIN; PMID 17570479]
2. Reln (Reelin) acts on Sh3kbp1 [REACH; PMID 23178720]
3. Sox10 (Transcription factor SOX-10) induces transcription of Sh3kbp1 [ExTRI, HOCOMOCO, ReMap, DoRothEA confidence C; PMID 22037207]
4. Transcription factors without a cited paper, each regulates transcription of Sh3kbp1: Atf2, Atf4, Batf, Bcl11a, Bcl6, Bhlhe40, Cdx2, Cebpb, Creb1, Crem, Ebf1, Elf3, Foxa2, Foxm1, Foxo1, Foxp2, Gata1, Gtf2b, Hsf1, Irf4, Junb, Klf6, Mafk, Mef2a, Meis1, Myb, Nfe2, Nr1h2, Pax5, Pou5f1, Prox1, Runx2, Runx3, Sox11, Spi1, Spib, Stat5b, Tbx21, Tcf12, Tcf3, Tcf7l2, Tead4, Yy1, Zfp384 [ReMap, DoRothEA confidence D]; Bhlhe22, Jund, Nfic, Smad3 [JASPAR, ReMap, DoRothEA confidence C]; Cebpa [ARACNe-GTEx, PAZAR, ReMap, DoRothEA confidence B]; Ctcf, Mitf, Runx1, Stat1, Tal1 [PAZAR, ReMap, DoRothEA confidence B]; Egr1, Esr1, Foxa1, Gata2, Hnf4a [PAZAR, DoRothEA confidence D]; Ets1 [ARACNe-GTEx, PAZAR, DoRothEA confidence D]; Fos [JASPAR, PAZAR, ReMap, DoRothEA confidence B]; Fosl1, Fosl2, Hnf1b, Klf9, Max, Nr4a1, Sox9, Sp1 [HOCOMOCO, ReMap, DoRothEA confidence C]; Foxp1, Gata6, Rbpj [HOCOMOCO, JASPAR, ReMap, DoRothEA confidence C]; Gata3 [ARACNe-GTEx, JASPAR, PAZAR, ReMap, DoRothEA confidence A]; Lyl1, Maf [ARACNe-GTEx, ReMap, DoRothEA confidence C]; Tfap2c [JASPAR, PAZAR, DoRothEA confidence C]
5. Phosphorylation at Ser631 by Reln [REACH; PMID 23178720]; Cdk2 [KEA; PMID 17570479]